Pathway: Toluene degradation - Bordetella hinzii
KEGG pathway bhz00623
Organism: Bordetella hinzii (Prokaryotes > Bacteria > Betaproteobacteria > Bordetella)
The steps and any description are KEGG's general ones. This genome's genes are matched to them by orthology.
Class: Metabolism > Xenobiotics biodegradation and metabolism

Reactions:
* 3-Methyl-cis,cis-hexadienedioate => 4-Methylmuconolactone. 4-Methylmuconolactone <=> 3-Methyl-cis,cis-hexadienedioate (R05300, EC 5.5.1.1). Catalysed by muconate cycloisomerase: catB (ACR54_04056).
* 3-Methyl-cis,cis-hexadienedioate <=> 3-Methylmuconolactone (R09229, EC 5.5.1.1). Catalysed by muconate cycloisomerase: catB.
* 3-Chloro-2-methyldienelactone => 3-Chloro-2-methylmaleylacetate. 3-Chloro-2-methyldienelactone + H2O <=> 3-Chloro-2-methylmaleylacetate (R09220, EC 3.1.1.45). Catalysed by carboxymethylenebutenolidase: clcD_1 (ACR54_01326), clcD_2 (ACR54_03489).
* 2-Chloro-5-methyl-cis-dienelactone => 2-Chloro-5-methylmaleylacetate. 2-Chloro-5-methyl-cis-dienelactone + H2O <=> 2-Chloro-5-methylmaleylacetate (R09222, EC 3.1.1.45). Catalysed by carboxymethylenebutenolidase: clcD_1, clcD_2.

Compounds on the reference map, across all species:
Succinyl-CoA; 4-Hydroxybenzoate; Benzoate; 3,4-Dihydroxybenzoate; Benzaldehyde; Benzoyl-CoA; Benzyl alcohol; 3-Hydroxybenzoate; 4-Hydroxybenzaldehyde; Toluene; 3-Cresol; 4-Cresol; o-Cresol; 4-Sulfobenzoate; 2,3-Dihydroxytoluene; 3-Hydroxybenzaldehyde; 3-Hydroxybenzyl alcohol; 3-Methyl-cis,cis-hexadienedioate; 3-Methylmuconolactone; 4-Methylmuconolactone; Toluene-cis-dihydrodiol; Toluene-4-sulfonate; 4-Sulfobenzyl alcohol; 4-Sulfobenzaldehyde; 4-Methylcatechol; Benzylsuccinate; Benzylsuccinyl-CoA; E-Phenylitaconyl-CoA; (2S)-[(R)-Hydroxy(phenyl)methyl]succinyl-CoA; (S)-2-Benzoylsuccinyl-CoA; 2,4-Dimethylphenol; 2,4-Dichlorotoluene; 4,6-Dichloro-3-methyl-cis-1,2-dihydroxycyclohexa-3,5-diene; 4,6-Dichloro-3-methylcatechol; 3,5-Dichloro-2-methylmuconate; 2-Chloro-5-methyl-cis-dienelactone; 2-Chloro-5-methylmaleylacetate; 5-Methylmaleylacetate; 2-Methyl-3-oxoadipate; 3,5-Dichloro-2-methylmuconolactone; 3-Chloro-2-methyldienelactone; 3-Chloro-2-methylmaleylacetate; 4-Methyl-3-oxoadipate-enol-lactone; 4-Methyl-3-oxoadipate; 4-Hydroxy-3-methylbenzaldehyde; 4-Hydroxy-3-methylbenzoate; 4-Hydroxyisophthalate

Related pathways:
* Benzoate degradation; Xylene degradation
